MapMan bin: Protein biosynthesis > translation elongation > eEF2 mRNA-translocation factor activity > regulatory eEF2 diphthamide-modification > diphthine methyl ester synthase (DPH5)
Species: Aquilegia oxysepala
Database: MapMan bin assignment (PLAZA 5.0)
Identifier: 17.5.2.2.5
Parent bin: Protein biosynthesis > translation elongation > eEF2 mRNA-translocation factor activity > regulatory eEF2 diphthamide-modification

Genes assigned to this bin (2):
- Aqoxy5G01768
- Aqoxy6G00492
